A KEGG organism pathway
Organism: Mycobacterium gallinarum (Prokaryotes > Bacteria > Actinomycetota > Mycobacterium)
Derived from the reference map by orthology, which does not show that the pathway is active here.

Genes:
htpG (MGALJ_58970): chaperone protein HtpG [K04079]
MGALJ_34680: heat-shock protein Hsp20 [K13993]
hsp18 (MGALJ_42080): 18 kDa antigen [K13993]

Name of this pathway: Protein processing in endoplasmic reticulum - Mycobacterium gallinarum
KEGG pathway mgau04141
Class: Genetic Information Processing > Folding, sorting and degradation
